A KEGG organism pathway
Organism: Theobroma cacao (cacao) (Eukaryotes > Plants > Eudicots > Mallow family)
The steps and any description are KEGG's general ones. This genome's genes are matched to them by orthology.

Reactions
  5-Carboxy-2-pentenoyl-CoA => (3S)-3-Hydroxyadipyl-CoA. 5-Carboxy-2-pentenoyl-CoA + H2O <=> (3S)-3-Hydroxyadipyl-CoA (R06942, EC 4.2.1.17). Catalysed by enoyl-CoA hydratase: ECHIA (18603666).
  (3S)-3-Hydroxyadipyl-CoA => 3-Oxoadipyl-CoA. (3S)-3-Hydroxyadipyl-CoA + NAD+ <=> 3-Oxoadipyl-CoA + NADH + H+ (R06941, EC 1.1.1.157). Catalysed by 3-hydroxybutyryl-CoA dehydrogenase: 18594035.
  Phenylpyruvate <=> L-Phenylalanine. L-Phenylalanine + 2-Oxoglutarate <=> Phenylpyruvate + L-Glutamate (R00694, EC 2.6.1.1, 2.6.1.5, 2.6.1.9). Catalysed by aspartate aminotransferase, chloroplastic: ASP5 (18587732); tyrosine aminotransferase: TAT7 (18594061), 18608750, 18608751, 18608756; histidinol-phosphate aminotransferase: LOC18592934 (18592934); aspartate aminotransferase, cytoplasmic: ASP3 (18587936), 18587937, 18588579; aspartate aminotransferase, mitochondrial: ASP1 (18612074); bifunctional aspartate aminotransferase and glutamate/aspartate-prephenate aminotransferase: AAT (18611614).
  Phenylpyruvate => 2-Hydroxyphenylacetate. Phenylpyruvate + Oxygen <=> 2-Hydroxyphenylacetate + CO2 (R01372, EC 1.13.11.27). Catalysed by 4-hydroxyphenylpyruvate dioxygenase: 18612224.
  Phenylpyruvate <=> 2-Hydroxy-3-phenylpropenoate (R01378, EC 5.3.2.1). Catalysed by phenylpyruvate tautomerase: 18589402, 18597450, 18597451.
  2-Phenylacetamide => Phenylacetic acid. 2-Phenylacetamide + H2O <=> Phenylacetic acid + Ammonia (R02540, EC 3.5.1.4). Catalysed by amidase: 108660783, 108660994, 18599793, 18600400, 18600401, 18607599.
  L-Phenylalanine => trans-Cinnamate. L-Phenylalanine <=> trans-Cinnamate + Ammonia (R00697, EC 4.3.1.24). Catalysed by phenylalanine ammonia-lyase: 18586419, 18590901, PAL1 (18597973).
  L-Phenylalanine => Phenethylamine. L-Phenylalanine <=> Phenethylamine + CO2 (R00699, EC 4.1.1.28). Catalysed by aromatic-L-amino-acid/L-tryptophan decarboxylase: 18599967, 18599968, 18607061, 18607063, 18608593, AAS (18613049).
  Phenethylamine <=> Phenylacetaldehyde. Phenethylamine + Oxygen + H2O <=> Phenylacetaldehyde + Ammonia + Hydrogen peroxide (R02613, EC 1.4.3.21). Catalysed by primary-amine oxidase: LOC18602967 (18602967), LOC18602968 (18602968), LOC18602973 (18602973), LOC18602974 (18602974), LOC18603984 (18603984), LOC18606349 (18606349), LOC18606350 (18606350), LOC18609545 (18609545).

Compounds on the reference map, across all species
Pyruvate; Acetyl-CoA; Succinate; L-Phenylalanine; L-Tyrosine; Acetaldehyde; Succinyl-CoA; Fumarate; Phenylpyruvate; trans-Cinnamate; Benzoyl-CoA; Phenylacetyl-CoA; 2-Hydroxy-2,4-pentadienoate; Phenylacetaldehyde; 4-Hydroxyphenylacetate; 3-(2-Hydroxyphenyl)propanoate; trans-2-Hydroxycinnamate; alpha-Oxo-benzeneacetic acid; 3-Oxoadipyl-CoA; D-Phenylalanine; 2-Phenylacetamide; 2-Hydroxy-3-phenylpropenoate; N-Acetyl-L-phenylalanine; 4-Hydroxy-2-oxopentanoate; 3-(2,3-Dihydroxyphenyl)propanoate; Phenylacetylglutamine; 2-Hydroxy-6-oxonona-2,4-diene-1,9-dioate; Phenethylamine; 3-Hydroxyphenylacetate; Phenylacetylglycine; Phenyllactate; Phenylpropanoate; 2-Hydroxyphenylacetate; Phenylethyl alcohol; 2,6-Dihydroxyphenylacetate; Phenylacetic acid; 3-(3-Hydroxyphenyl)propanoic acid; cis-3-(Carboxy-ethyl)-3,5-cyclo-hexadiene-1,2-diol; trans-3-Hydroxycinnamate; cis-3-(3-Carboxyethenyl)-3,5-cyclohexadiene-1,2-diol; trans-2,3-Dihydroxycinnamate; 2-Hydroxy-6-ketononatrienedioate; 5-Carboxy-2-pentenoyl-CoA; (3S)-3-Hydroxyadipyl-CoA; Phenylglyoxylyl-CoA; 3-Oxo-5,6-dehydrosuberyl-CoA; 3-Oxo-5,6-dehydrosuberyl-CoA semialdehyde; 2-Oxepin-2(3H)-ylideneacetyl-CoA; 2-(1,2-Epoxy-1,2-dihydrophenyl)acetyl-CoA; Polyporic acid

Name of this pathway: Phenylalanine metabolism - Theobroma cacao (cacao)
KEGG pathway tcc00360
Class: Metabolism > Amino acid metabolism

Related pathways
  Glycolysis / Gluconeogenesis; Citrate cycle (TCA cycle); Tyrosine metabolism; Phenylalanine, tyrosine and tryptophan biosynthesis; Tropane, piperidine and pyridine alkaloid biosynthesis
